ITGA1: predicted functional interactions
Reactome functional interaction network. Organism: Homo sapiens.

ITGA1 has a predicted functional interaction (classifier score) with ITGA7 (0.88).